Carbohydrate-active enzymes of one genome, by CAZy family (locus or protein name [GenBank protein]).
Glycoside Hydrolases (GH) in 53 proteins; GlycosylTransferases (GT) in 66 proteins; Carbohydrate Esterases (CE) in 2 proteins; Auxiliary Activitys (AA) in 6 proteins; Carbohydrate-Binding Modules (CBM) in 15 proteins

GH5 (5): H816_YJM1418B00164 [AJP83201.1]; H816_YJM1418I00182 [AJR50193.1]; H816_YJM1418O00361 (Spr1) [AJU05353.1]; H816_YJM1418D00491 (Exg2) [AJV07107.1]; H816_YJM1418L05129 (Exg1) [AJV62961.1]
GH13 (4): H816_YJM1418B00408 (Mal32) [AJP83435.1]; H816_YJM1418J00002 (Ima4) (fragment) [AJR69319.1]; H816_YJM1418J00002 (Ima4) (fragment) [AJR69318.1]; H816_YJM1418J00005 (Ima5) [AJR69016.1]
GH13+GH133 (1): H816_YJM1418P00459 (Gdb1) [AJW06832.1]
GH15 (1): H816_YJM1418I00080 (Sga1) [AJR50102.1]
GH16 (3): H816_YJM1418G00405 (Skn1) [AJR99449.1]; H816_YJM1418G00457 (Crh1) [AJR99492.1]; H816_YJM1418P00432 (Kre6) [AJW06807.1]
GH17 (4): H816_YJM1418G00233 (Scw11) [AJR99295.1]; H816_YJM1418G00549 (Bgl2) [AJR99579.1]; H816_YJM1418G00546 (Scw4) [AJR99576.1]; H816_YJM1418M00464 (Scw10) [AJS92730.1]
GH18 (1): H816_YJM1418D00600 (Cts2) [AJV07205.1]
GH18+CBM19 (1): H816_YJM1418L05116 (Cts1) [AJV62948.1]
GH28 (1): H816_YJM1418J00352 (Pgu1) [AJR69315.1]
GH31 (1): H816_YJM1418B00336 (Rot2) [AJP83367.1]
GH32 (1): H816_YJM1418I00013 (Suc2) [AJR50040.1]
GH37 (2): H816_YJM1418B00109 (Nth2) [AJP83152.1]; H816_YJM1418D00238 (Nth1) [AJV06872.1]
GH38 (1): H816_YJM1418G00107 (Ams1) [AJR99182.1]
GH47 (3): H816_YJM1418J00331 (Mns1) [AJR69294.1]; H816_YJM1418H00269 (Mnl1) [AJU20060.1]; H816_YJM1418L00118 (Mnl2) [AJV62759.1]
GH63 (1): H816_YJM1418G00234 (Cwh41) [AJR99296.1]
GH65 (1): H816_YJM1418P00303 (Ath1) [AJW06692.1]
GH72 (3): H816_YJM1418M00367 (Gas3) [AJS92638.1]; H816_YJM1418O00035 (Gas4) [AJU05059.1]; H816_YJM1418O00139 (Gas5) [AJU05154.1]
GH72+CBM43 (2): H816_YJM1418M00466 (Gas1) [AJS92732.1]; H816_YJM1418L05174 (Gas2) [AJV62996.1]
GH76 (2): H816_YJM1418M00391 (Dfg5) [AJS92662.1]; H816_YJM1418K00177 (Dcw1) [AJS51064.1]
GH81 (2): H816_YJM1418N00399 (Dse4) [AJT27940.1]; H816_YJM1418L00198 (Acf2) [AJV62833.1]
GH132 (4): H816_YJM1418I00054 (Sim1) [AJR50080.1]; H816_YJM1418M00399 [AJS92669.1]; H816_YJM1418N00260 (Sun4) [AJT27819.1]; H816_YJM1418K00267 (Uth1) [AJS51146.1]
GHnc (5): H816_YJM1418B00187 (Ecm33) [AJP83223.1]; H816_YJM1418C00024 (Sps22) [AJQ33913.1]; H816_YJM1418M00347 [AJS92619.1]; H816_YJM1418D00745 (Sps2) [AJV07341.1]; H816_YJM1418D00291 (Pst1) [AJV06919.1]
GT1 (3): H816_YJM1418B00180 (Alg14) [AJP83216.1]; H816_YJM1418G00214 (Alg13) [AJR99279.1]; H816_YJM1418L05025 (Atg26) [AJV62864.1]
GT2 (5): H816_YJM1418B00145 (Chs2) [AJP83184.1]; H816_YJM1418B00130 (Chs3) [AJP83172.1]; H816_YJM1418N00137 (Chs1) [AJT27702.1]; H816_YJM1418P00053 (Alg5) [AJW06453.1]; H816_YJM1418P00458 (Dpm1) [AJW06831.1]
GT3 (2): H816_YJM1418F00076 (Gsy1) [AJV24226.1]; H816_YJM1418L05089 (Gsy2) [AJV62922.1]
GT4 (3): H816_YJM1418G00195 (Alg2) [AJR99263.1]; H816_YJM1418N00277 (Alg11) [AJT27834.1]; H816_YJM1418P00105 (Spt14) [AJW06503.1]
GT8 (2): H816_YJM1418K00282 (Glg1) [AJS51161.1]; H816_YJM1418O00487 (Gnt1) [AJU05469.1]
GT15 (9): H816_YJM1418B00314 (Ktr3) [AJP83347.1]; H816_YJM1418B00306 (Ktr4) [AJP83339.1]; H816_YJM1418J00074 (Yur1) [AJR69080.1]; H816_YJM1418I00095 (Ktr7) [AJR50115.1]; H816_YJM1418N00300 (Ktr5) [AJT27853.1]; H816_YJM1418K00285 (Ktr2) [AJS51164.1]; H816_YJM1418O00272 (Ktr1) [AJU05272.1]; H816_YJM1418D00708 (Kre2) [AJV07308.1]; H816_YJM1418P00226 (Ktr6) [AJW06619.1]
GT20 (4): H816_YJM1418B00234 (Tps1) [AJP83267.1]; H816_YJM1418M00034 (Tsl1) [AJS92337.1]; H816_YJM1418M00417 (Tps3) [AJS92685.1]; H816_YJM1418D00312 (Tps2) [AJV06938.1]
GT22 (4): H816_YJM1418G00119 (Gpi10) [AJR99194.1]; H816_YJM1418N00359 (Alg12) [AJT27906.1]; H816_YJM1418N00114 (Alg9) [AJT27679.1]; H816_YJM1418O00319 (Smp3) [AJU05315.1]
GT24 (1): H816_YJM1418O00500 (Kre5) [AJU05482.1]
GT32 (4): H816_YJM1418B00268 (Csh1) [AJP83301.1]; H816_YJM1418J00277 (Hoc1) [AJR69246.1]; H816_YJM1418G00223 (Och1) [AJR99286.1]; H816_YJM1418P00222 (Sur1) [AJW06615.1]
GT33 (1): H816_YJM1418B00220 (Alg1) [AJP83253.1]
GT34 (2): H816_YJM1418J00033 (Mnn11) [AJR69042.1]; H816_YJM1418D00475 (Mnn10) [AJV07091.1]
GT35 (1): H816_YJM1418P00435 (Gph1) [AJW06809.1]
GT39 (6): H816_YJM1418A00041 (Pmt2) [AJO97343.1]; H816_YJM1418J00344 (Pmt4) [AJR69307.1]; H816_YJM1418G00467 (Pmt6) [AJR99501.1]; H816_YJM1418O00488 (Pmt3) [AJU05470.1]; H816_YJM1418D00148 (Pmt5) [AJV06791.1]; H816_YJM1418D00147 (Pmt1) [AJV06790.1]
GT48 (3): H816_YJM1418G00293 (Gsc2) [AJR99350.1]; H816_YJM1418M00465 (Fks3) [AJS92731.1]; H816_YJM1418L05173 (Fks1) [AJV62995.1]
GT50 (1): H816_YJM1418J00220 (Gpi14) [AJR69196.1]
GT57 (2): H816_YJM1418O00240 (Alg8) [AJU05242.1]; H816_YJM1418O00173 (Alg6) [AJU05183.1]
GT58 (1): H816_YJM1418B00027 (Alg3) [AJP83074.1]
GT59 (1): H816_YJM1418G00497 (Die2) [AJR99528.1]
GT62 (3): H816_YJM1418M00017 (Van1) [AJS92323.1]; H816_YJM1418E00039 (Anp1) [AJU52133.1]; H816_YJM1418P00229 (Mnn9) [AJW06622.1]
GT66 (1): H816_YJM1418G00238 (Stt3) [AJR99300.1]
GT71 (6): H816_YJM1418B00122 (Mnn2) [AJP83164.1]; H816_YJM1418J00030 (Mnn5) [AJR69039.1]; H816_YJM1418I00159 (Mnt3) [AJR50172.1]; H816_YJM1418G00007 (Mnt2) [AJR99090.1]; H816_YJM1418N00392 (Mnt4) [AJT27935.1]; H816_YJM1418E00079 (Mnn1) [AJU52166.1]
GT76 (1): H816_YJM1418B00112 (Gpi18) [AJP83155.1]
CE4 (2): H816_YJM1418L05137 (Cda1) [AJV62967.1]; H816_YJM1418L05139 (Cda2) [AJV62969.1]
AA1 (3): H816_YJM1418M00201 (Fet3) [AJS92483.1]; H816_YJM1418D00730 (Gmc1) [AJV07328.1]; H816_YJM1418F00016 (Fet5) [AJV24176.1]
AA6 (3): H816_YJM1418B00159 (Rfs1) [AJP83197.1]; H816_YJM1418C00069 (Ycp4) [AJQ33955.1]; H816_YJM1418D00267 (Pst2) [AJV06899.1]
CBM18+GH16 (2): H816_YJM1418E00035 (Utr2) [AJU52129.1]; H816_YJM1418L05047 (Crr1) [AJV62886.1]
CBM21 (4): H816_YJM1418I00131 (Pig2) [AJR50149.1]; H816_YJM1418E00143 (Gip2) [AJU52224.1]; H816_YJM1418O00348 (Gac1) [AJU05342.1]; H816_YJM1418L05105 (Pig1) [AJV62937.1]
CBM48 (5): H816_YJM1418G00054 (Sip2) [AJR99136.1]; H816_YJM1418N00154 (Mdg1) [AJT27719.1]; H816_YJM1418E00111 (Gal83) [AJU52195.1]; H816_YJM1418H00209 (Crp1) [AJU20004.1]; H816_YJM1418P00094 (Uip4) [AJW06493.1]
CBM48+GH13 (1): H816_YJM1418E00068 (Glc3) [AJU52157.1]

Together, these records describe Saccharomyces cerevisiae YJM1418.